Chromatin organisation > nucleosome remodeling > other chromatin remodeling activities
Glycine max, MapMan bin assignment (MapMan store resource 533)

Identifier: 12.4.8
Parent bin: Chromatin organisation > nucleosome remodeling
Child terms with annotated genes: Chromatin organisation > nucleosome remodeling > other chromatin remodeling activities > Rad54-like group (3); Chromatin organisation > nucleosome remodeling > other chromatin remodeling activities > SSO1653-like group (11); Chromatin organisation > nucleosome remodeling > other chromatin remodeling activities > Rad5/16-like group (11); Chromatin organisation > nucleosome remodeling > other chromatin remodeling activities > SMARCAL1-like group (3); Chromatin organisation > nucleosome remodeling > other chromatin remodeling activities > chromatin remodeling factor (CYP71) (2)

Chromatin organisation > nucleosome remodeling > other chromatin remodeling activities > Rad54-like group (3):
- LOC100794911 (protein CHROMATIN REMODELING 20)
- LOC100781631 (protein CHROMATIN REMODELING 25)
- LOC100818409 (protein CHROMATIN REMODELING 20)

Chromatin organisation > nucleosome remodeling > other chromatin remodeling activities > SSO1653-like group (11):
- LOC100803102 (F-box protein At3g54460)
- LOC100781003 (switch 2)
- LOC100820025 (protein CHROMATIN REMODELING 8)
- glyma.14g186500
- LOC100779283 (protein CHROMATIN REMODELING 24)
- LOC100776659 (E3 ubiquitin-protein ligase SHPRH)
- LOC100781188 (protein CHROMATIN REMODELING 24)
- LOC100779718 (F-box protein At3g54460)
- LOC100784852 (TATA-binding protein-associated factor BTAF1)
- LOC100777977 (TATA-binding protein-associated factor BTAF1)
- glyma.10g038300

Chromatin organisation > nucleosome remodeling > other chromatin remodeling activities > Rad5/16-like group (11):
- LOC100527790 (uncharacterized LOC100527790)
- LOC100786366 (DNA repair protein RAD16)
- LOC100791783 (putative SWI/SNF-related matrix-associated actin-dependent regulator of chromatin subfamily A member 3-like 1)
- LOC100792901 (helicase-like transcription factor CHR28)
- LOC100794452 (DNA repair protein RAD5A)
- LOC100794558 (DNA repair protein RAD5A)
- LOC100795142 (helicase-like transcription factor CHR28)
- LOC100798333 (DNA repair protein RAD16)
- LOC100802436 (helicase-like transcription factor CHR28)
- LOC100805307 (helicase-like transcription factor CHR28)
- LOC100811598 (helicase-like transcription factor CHR28)

Chromatin organisation > nucleosome remodeling > other chromatin remodeling activities > SMARCAL1-like group (3):
LOC100778246 LOC100788690 LOC100797654

Chromatin organisation > nucleosome remodeling > other chromatin remodeling activities > chromatin remodeling factor (CYP71) (2):
- CYP20 (peptidyl-prolyl cis-trans isomerase CYP20)
- CYP35 (peptidyl-prolyl cis-trans isomerase CYP35)
